L-methionine biosynthesis via salvage pathway in Sphingomonas yantingensis

Class: Amino-acid biosynthesis. Proteins placed by automatic annotation (unreviewed entries).

Sub-pathway: S-methyl-5-thio-alpha-D-ribose 1-phosphate from S-methyl-5'-thioadenosine (phosphorylase route)
Step 1 of 1: S-methyl-5'-thioadenosine phosphorylase (EC 2.4.2.28). Genes: mtnP (FHR19_003014, A0A7W9AS96)
  S-methyl-5'-thioadenosine + phosphate = 5-(methylsulfanyl)-alpha-D-ribose 1-phosphate + adenine [RHEA:11852]
